Pathway: Carbon fixation in photosynthetic organisms - Kytococcus sedentarius
KEGG pathway kse00710
Organism: Kytococcus sedentarius (Prokaryotes > Bacteria > Actinomycetota > Kytococcus)
Projected from a reference pathway through KEGG orthologs, so not all of it need apply to this organism.
Class: Metabolism > Energy metabolism

[Reductive pentose phosphate cycle (Calvin cycle) (module M00165, partly present)]
1) CO2 + D-Ribulose 1,5-bisphosphate => 3-Phospho-D-glycerate. Reaction R00024. No gene is listed for this step.
2) 3-Phospho-D-glycerate => 3-Phospho-D-glyceroyl phosphate. ATP + 3-Phospho-D-glycerate <=> ADP + 3-Phospho-D-glyceroyl phosphate (R01512, EC 2.7.2.3). Catalysed by phosphoglycerate kinase: Ksed_13120.
3) 3-Phospho-D-glyceroyl phosphate => D-Glyceraldehyde 3-phosphate. D-Glyceraldehyde 3-phosphate + Orthophosphate + NAD+ <=> 3-Phospho-D-glyceroyl phosphate + NADH + H+ (R01061, EC 1.2.1.12). Catalysed by glyceraldehyde 3-phosphate dehydrogenase (phosphorylating): Ksed_10150, Ksed_13110.
4) D-Glyceraldehyde 3-phosphate <=> Glycerone phosphate (R01015, EC 5.3.1.1). Catalysed by triosephosphate isomerase (TIM): Ksed_13130.
5) D-Glyceraldehyde 3-phosphate + Glycerone phosphate => D-Fructose 1,6-bisphosphate. D-Fructose 1,6-bisphosphate <=> Glycerone phosphate + D-Glyceraldehyde 3-phosphate (R01068, EC 4.1.2.13). Catalysed by fructose-bisphosphate aldolase, class II: Ksed_05650.
6) D-Fructose 1,6-bisphosphate => D-Fructose 6-phosphate. D-Fructose 1,6-bisphosphate + H2O <=> D-Fructose 6-phosphate + Orthophosphate (R00762, EC 3.1.3.11). Catalysed by fructose-1,6-bisphosphatase II: Ksed_20440.
7) D-Fructose 6-phosphate + D-Glyceraldehyde 3-phosphate <=> D-Erythrose 4-phosphate + D-Xylulose 5-phosphate (R01067, EC 2.2.1.1). Catalysed by transketolase: Ksed_13210.
8) D-Erythrose 4-phosphate + Glycerone phosphate => Sedoheptulose 1,7-bisphosphate. Sedoheptulose 1,7-bisphosphate <=> Glycerone phosphate + D-Erythrose 4-phosphate (R01829, EC 4.1.2.13). Catalysed by fructose-bisphosphate aldolase, class II: Ksed_05650.
9) From the product of step 7: D-Erythrose 4-phosphate + D-Fructose 6-phosphate => Sedoheptulose 7-phosphate + D-Glyceraldehyde 3-phosphate. Sedoheptulose 7-phosphate + D-Glyceraldehyde 3-phosphate <=> D-Erythrose 4-phosphate + D-Fructose 6-phosphate (R08575, EC 2.2.1.2). Catalysed by transaldolase: Ksed_13200.
10) From the product of step 8: Sedoheptulose 1,7-bisphosphate => Sedoheptulose 7-phosphate. Reaction R01845. No gene is listed for this step.
11) Sedoheptulose 7-phosphate + D-Glyceraldehyde 3-phosphate <=> D-Ribose 5-phosphate + D-Xylulose 5-phosphate (R01641, EC 2.2.1.1). Catalysed by transketolase: Ksed_13210.
12) D-Ribose 5-phosphate <=> D-Ribulose 5-phosphate (R01056, EC 5.3.1.6). Catalysed by ribose 5-phosphate isomerase B: Ksed_09040.
13) From the product of step 11: D-Xylulose 5-phosphate => D-Ribulose 5-phosphate. D-Ribulose 5-phosphate <=> D-Xylulose 5-phosphate (R01529, EC 5.1.3.1). Catalysed by ribulose-phosphate 3-epimerase: Ksed_12790.
14) D-Ribulose 5-phosphate => D-Ribulose 1,5-bisphosphate. Reaction R01523. No gene is listed for this step.

[Further reactions]
* Oxaloacetate => (S)-Malate. (S)-Malate + NAD+ <=> Oxaloacetate + NADH + H+ (R00342, EC 1.1.1.37). Catalysed by malate dehydrogenase: Ksed_07840.
* Pyruvate => Phosphoenolpyruvate. ATP + Pyruvate + Orthophosphate <=> AMP + Phosphoenolpyruvate + Diphosphate (R00206, EC 2.7.9.1). Catalysed by pyruvate, orthophosphate dikinase: Ksed_17560.

[Compounds on the reference map, across all species]
H2O; CO2; Pyruvate; Oxaloacetate; L-Alanine; L-Aspartate; Phosphoenolpyruvate; D-Fructose 6-phosphate; Glycerone phosphate; D-Ribose 5-phosphate; D-Glyceraldehyde 3-phosphate; (S)-Malate; 3-Phospho-D-glycerate; D-Ribulose 5-phosphate; D-Xylulose 5-phosphate; 3-Phospho-D-glyceroyl phosphate; D-Erythrose 4-phosphate; D-Fructose 1,6-bisphosphate; Sedoheptulose 1,7-bisphosphate; D-Ribulose 1,5-bisphosphate; Sedoheptulose 7-phosphate

[Related pathways]
* Glycolysis / Gluconeogenesis; Phenylalanine, tyrosine and tryptophan biosynthesis; Glyoxylate and dicarboxylate metabolism; Other carbon fixation pathways
